# Biosynthesis of vancomycin group antibiotics - Streptomyces avermitilis
KEGG pathway sma01055
Organism: Streptomyces avermitilis (Prokaryotes > Bacteria > Actinomycetota > Streptomyces)
Projected from a reference pathway through KEGG orthologs, so not all of it need apply to this organism.
Class: Metabolism > Metabolism of terpenoids and polyketides

[Reactions]
  dTDP-glucose => dTDP-4-oxo-6-deoxy-D-glucose. dTDP-glucose <=> dTDP-4-oxo-6-deoxy-D-glucose + H2O (R06513, EC 4.2.1.46). Catalysed by dTDP-glucose 4,6-dehydratase: aveBII (SAVERM_946).
  dTDP-4-oxo-6-deoxy-D-glucose => dTDP-3,4-dioxo-2,6-dideoxy-D-glucose. dTDP-4-oxo-6-deoxy-D-glucose <=> dTDP-3,4-dioxo-2,6-dideoxy-D-glucose + H2O (R05518, EC 4.2.1.159). Catalysed by dTDP-4-dehydro-6-deoxy-alpha-D-glucopyranose 2,3-dehydratase: aveBVI (SAVERM_950).
  dTDP-3-amino-2,3,6-trideoxy-C-methyl-D-erythro-hexopyranos-4-ulose <=> dTDP-L-4-oxovancosamine (R06628, EC 5.1.3.-). Catalysed by 5-epimerase: aveBV (SAVERM_949).

[Compounds on the reference map, across all species]
L-Tyrosine; Malonyl-CoA; dTDP-glucose; 3-(4-Hydroxyphenyl)pyruvate; (S)-4-Hydroxymandelate; 4-Hydroxyphenylglyoxylate; dTDP-3,4-dioxo-2,6-dideoxy-D-glucose; Vancomycin; dTDP-4-oxo-6-deoxy-D-glucose; Chloroeremomycin; 3,5-Dihydroxy-phenylglycine; dTDP-3-amino-2,3,6-trideoxy-4-keto-D-glucose; dTDP-3-amino-2,3,6-trideoxy-C-methyl-D-erythro-hexopyranos-4-ulose; dTDP-L-4-oxovancosamine; dTDP-L-epivancosamine; dTDP-L-vancosamine; L-4-Hydroxyphenylglycine; 3,5-Dihydroxyphenylacetyl-CoA; 3,5-Dihydroxyphenylglyoxylate

[Drugs]
  Vancomycin (USP)

[Related pathways]
  Phenylalanine, tyrosine and tryptophan biosynthesis; Amino sugar and nucleotide sugar metabolism; Pyruvate metabolism
